One subsystem of Gut microbiome atlas model msp_1240, a genome-scale metabolic model of unclassified Holdemanella (metagenomic species pangenome msp_1240): 7 reactions.
The model file names no subsystems; reactions are grouped by the subsystem or pathway that their identifiers have in BiGG, VMH, KEGG or MetaCyc, so a group may be only a fragment of its pathway.

reaction | equation | compartment | EC | gene rule | PMID
Maleate cis-trans-isomerase | Maleate ⇌ Fumarate | cytosol | 5.2.1.1 | - | -
ATP:butyrate 1-phosphotransferase | ADP + Butanoylphosphate → ATP + H+ + Butyrate | cytosol | 2.7.2.7 | - | -
rxn02527 | NADH + H+ + Butanal → NAD + n-Butanol | cytosol | 1.1.1.- | - | -
rxn02528 | NADPH + H+ + Butanal ⇌ NADP + n-Butanol | cytosol | 1.1.1.- | - | -
rxn02768 | H2O + Glutaconyl-1-CoA ⇌ 2-Hydroxyglutaryl-CoA | cytosol | 4.2.1.- | - | -
(E)-Glutaconate CoA-transferase | Acetyl-CoA + 2-Hydroxyglutarate ⇌ Acetate + 2-Hydroxyglutaryl-CoA | cytosol | 2.8.3.12 | - | -
3-Butyn-1-al:NAD+ oxidoreductase | H2O + NAD + 3-Butyn-1-al → NADH + 2 H+ + 3-Butynoate | cytosol | 1.2.1.3 | - | -

Subsystem: Butanoate metabolism